Organism: Turnix velox. Proteins placed by automatic annotation (unreviewed entries).

Sub-pathway: (R)-mevalonate from acetyl-CoA
Step 2 of 3: hydroxymethylglutaryl-CoA synthase (EC 2.3.3.10). Genes: Hmgcs2 (TURVEL_R01481, A0A7L3L6P9), Hmgcs1 (TURVEL_R01764, A0A7L3LEL3)
  acetoacetyl-CoA + acetyl-CoA + H2O = (3S)-3-hydroxy-3-methylglutaryl-CoA + CoA + H(+) [RHEA:10188]
Step 3 of 3: hydroxymethylglutaryl-CoA reductase (NADPH) (EC 1.1.1.34). Genes: Hmgcr (TURVEL_R06245, A0A7L3LYL7)
  (R)-mevalonate + 2 NADP(+) + CoA = (3S)-3-hydroxy-3-methylglutaryl-CoA + 2 NADPH + 2 H(+) [RHEA:15989]

Pathway: (R)-mevalonate biosynthesis (metabolic intermediate biosynthesis) in Turnix velox.
